# Lysine degradation - Sinorhizobium terangae
KEGG pathway steg00310
Organism: Sinorhizobium terangae (Prokaryotes > Bacteria > Alphaproteobacteria > Sinorhizobium)
Projected from a reference pathway through KEGG orthologs, so not all of it need apply to this organism.
Class: Metabolism > Amino acid metabolism

Reactions
5-Oxopentanoate <=> Glutarate. 5-Oxopentanoate + NAD+ + H2O <=> Glutarate + NADH + H+ (R02401, EC 1.2.1.20). Catalysed by succinate-semialdehyde dehydrogenase / glutarate-semialdehyde dehydrogenase: gabD (QA637_16775), QA637_21985, QA637_24130, QA637_25495.
Glutarate => Glutaryl-CoA. Glutarate + Succinyl-CoA <=> Glutaryl-CoA + Succinate (R13035, EC 2.8.3.-). Catalysed by glutaryl-CoA transferase: QA637_24160.
Glutaryl-CoA => Crotonoyl-CoA. Glutaryl-CoA + Electron-transferring flavoprotein <=> Crotonoyl-CoA + Reduced electron-transferring flavoprotein + CO2 (R02488, EC 1.3.8.6). Catalysed by glutaryl-CoA dehydrogenase: QA637_24165.
Crotonoyl-CoA => (S)-3-Hydroxybutanoyl-CoA. (S)-3-Hydroxybutanoyl-CoA <=> Crotonoyl-CoA + H2O (R03026, EC 4.2.1.17). Catalysed by enoyl-CoA hydratase: QA637_18695; 3-hydroxyacyl-CoA dehydrogenase / enoyl-CoA hydratase / 3-hydroxybutyryl-CoA epimerase: QA637_00790, QA637_24315.
(S)-3-Hydroxybutanoyl-CoA <=> Acetoacetyl-CoA. (S)-3-Hydroxybutanoyl-CoA + NAD+ <=> Acetoacetyl-CoA + NADH + H+ (R01975, EC 1.1.1.35). Catalysed by 3-hydroxyacyl-CoA dehydrogenase / enoyl-CoA hydratase / 3-hydroxybutyryl-CoA epimerase: QA637_00790, QA637_24315.
Acetoacetyl-CoA => Acetyl-CoA. 2 Acetyl-CoA <=> CoA + Acetoacetyl-CoA (R00238, EC 2.3.1.9). Catalysed by acetyl-CoA C-acetyltransferase: QA637_00795, QA637_02505, QA637_14875, QA637_16315, QA637_24310, QA637_29520, QA637_29690.
D-Lysine <=> 6-Amino-2-oxohexanoate (R13034). Catalysed by D-lysine oxidase: QA637_01790.
Delta1-Piperideine-2-carboxylate => L-Pipecolate. L-Pipecolate + NADP+ <=> Delta1-Piperideine-2-carboxylate + NADPH + H+ (R02203, EC 1.5.1.21). Catalysed by delta1-piperideine-2-carboxylate reductase: QA637_13185.
L-Pipecolate => (S)-2,3,4,5-Tetrahydropyridine-2-carboxylate. (S)-2,3,4,5-Tetrahydropyridine-2-carboxylate <=> L-Pipecolate (R08414). Catalysed by L-pipecolate oxidase: QA637_11100.
L-2-Aminoadipate 6-semialdehyde <=> L-2-Aminoadipate (R13037). Catalysed by L-aminoadipate-semialdehyde dehydrogenase: QA637_16440.
2-Oxoadipate => (R)-2-Hydroxyglutarate. 2-Oxoadipate + Oxygen <=> (R)-2-Hydroxyglutarate + CO2 (R13011, EC 1.13.11.93). Catalysed by 2-oxoadipate dioxygenase/decarboxylase: QA637_16430.
[Dihydrolipoyllysine-residue succinyltransferase] S-glutaryldihydrolipoyllysine => Glutaryl-CoA. Glutaryl-CoA + Enzyme N6-(dihydrolipoyl)lysine <=> CoA + [Dihydrolipoyllysine-residue succinyltransferase] S-glutaryldihydrolipoyllysine (R02571, EC 2.3.1.61). Catalysed by 2-oxoglutarate dehydrogenase E2 component (dihydrolipoamide succinyltransferase): odhB (QA637_15525).
Enzyme N6-(dihydrolipoyl)lysine => Enzyme N6-(lipoyl)lysine. Enzyme N6-(dihydrolipoyl)lysine + NAD+ <=> Enzyme N6-(lipoyl)lysine + NADH + H+ (R07618, EC 1.8.1.4). Catalysed by dihydrolipoyl dehydrogenase: lpdA (QA637_05465), lpdA (QA637_14870), lpdA (QA637_15495).
5-Aminopentanal => 5-Aminopentanoate. 5-Aminopentanal + NAD+ + H2O <=> 5-Aminopentanoate + NADH + H+ (R12215, EC 1.2.1.19). Catalysed by aminobutyraldehyde dehydrogenase: QA637_11350.
L-Lysine <=> (3S)-3,6-Diaminohexanoate (R00461, EC 5.4.3.2). Catalysed by lysine 2,3-aminomutase: QA637_18185.
D-Lysine <=> 6-Amino-2-oxohexanoate. D-Lysine + 2-Oxo acid <=> 6-Amino-2-oxohexanoate + D-Amino acid (R02851, EC 2.6.1.21). Catalysed by D-alanine transaminase: QA637_05530.
4-Trimethylammoniobutanal => 4-Trimethylammoniobutanoate. 4-Trimethylammoniobutanal + NAD+ + H2O <=> 4-Trimethylammoniobutanoate + NADH + H+ (R03283, EC 1.2.1.3). Catalysed by aldehyde dehydrogenase (NAD+): QA637_12895, QA637_24710, QA637_25485.

Compounds on the reference map, across all species
Acetyl-CoA; 2-Oxoglutarate; Glycine; Succinate; L-Lysine; Thiamin diphosphate; Butanoyl-CoA; Acetoacetate; 2-Oxoadipate; Acetoacetyl-CoA; L-Pipecolate; 5-Aminopentanoate; N6-(L-1,3-Dicarboxypropyl)-L-lysine; (S)-2,3,4,5-Tetrahydropyridine-2-carboxylate; Carnitine; Glutarate; Glutaryl-CoA; D-Lysine; Crotonoyl-CoA; L-2-Aminoadipate; 5-Aminopentanamide; (R)-2-Hydroxyglutarate; (3S)-3,6-Diaminohexanoate; (S)-3-Hydroxybutanoyl-CoA; 4-Trimethylammoniobutanal; 4-Trimethylammoniobutanoate; (3S,5S)-3,5-Diaminohexanoate; Procollagen 5-hydroxy-L-lysine; (3S)-3-Hydroxy-N6,N6,N6-trimethyl-L-lysine; Cadaverine; Protein lysine; N6-Acetyl-L-lysine; 5-Acetamidopentanoate; (S)-2-Hydroxyglutarate; 6-Amino-2-oxohexanoate; 5-Oxopentanoate; 5-Phosphooxy-L-lysine; (S)-5-Amino-3-oxohexanoic acid; N6,N6,N6-Trimethyl-L-lysine; D-Lysopine; L-2-Aminoadipate 6-semialdehyde; Delta1-Piperideine-2-carboxylate; 5-(D-Galactosyloxy)-L-lysine-procollagen; (2R,5S)-2,5-Diaminohexanoate; L-3-Aminobutyryl-CoA; Protein N6-methyl-L-lysine; Protein N6,N6-dimethyl-L-lysine; Protein N6,N6,N6-trimethyl-L-lysine; 6-Acetamido-2-oxohexanoate; 2-Amino-5-oxohexanoate; [Dihydrolipoyllysine-residue succinyltransferase] S-glutaryldihydrolipoyllysine; 5-Aminopentanal; Enzyme N6-(lipoyl)lysine; Enzyme N6-(dihydrolipoyl)lysine; L-Hydroxylysine; 4-Carboxy-1-hydroxybutyryl-ThPP

Related pathways
Citrate cycle (TCA cycle); Lysine biosynthesis; Biotin metabolism
